A KEGG organism pathway
Organism: Filifactor alocis (Prokaryotes > Bacteria > Clostridia > Filifactor)
Genes are placed on KEGG's reference pathway by orthology. The organism may not use every step.
Only part of this genome's gene assignments is listed here.

Reactions:
- Glycerone phosphate => D-Glyceraldehyde 3-phosphate. D-Glyceraldehyde 3-phosphate <=> Glycerone phosphate (R01015, EC 5.3.1.1). Catalysed by triosephosphate isomerase (TIM): tpiA (HMPREF0389_00565).

The pathway described above: Inositol phosphate metabolism - Filifactor alocis
KEGG pathway faa00562
Class: Metabolism > Carbohydrate metabolism
